# Glyoxylate and dicarboxylate metabolism - Desulfurispirillum indicum
KEGG pathway din00630
Organism: Desulfurispirillum indicum (Prokaryotes > Bacteria > Chrysiogenota > Desulfurispirillum)
Derived from the reference map by orthology, which does not show that the pathway is active here.
Only part of this genome's gene assignments is listed here.
Class: Metabolism > Carbohydrate metabolism

[Glyoxylate cycle (module M00012, partly present)]
Step 1: Acetyl-CoA + Oxaloacetate <=> Citrate. Citrate + CoA <=> Acetyl-CoA + H2O + Oxaloacetate (R00351, EC 2.3.3.1). Catalysed by citrate synthase: Selin_1730.
Step 2: Citrate <=> cis-Aconitate. Citrate <=> cis-Aconitate + H2O (R01325, EC 4.2.1.3). Catalysed by aconitate hydratase 2 / 2-methylisocitrate dehydratase: Selin_2462.
Step 3: cis-Aconitate <=> Isocitrate. Isocitrate <=> cis-Aconitate + H2O (R01900, EC 4.2.1.3). Catalysed by aconitate hydratase 2 / 2-methylisocitrate dehydratase: Selin_2462.
Step 4: Isocitrate => Glyoxylate. Reaction R00479.
Step 5: Acetyl-CoA + Glyoxylate => (S)-Malate. Reaction R00472 or R00473 then R10612.
Step 6: (S)-Malate <=> Oxaloacetate. (S)-Malate + NAD+ <=> Oxaloacetate + NADH + H+ (R00342, EC 1.1.1.37). Catalysed by malate dehydrogenase: Selin_2133.

[Propanoyl-CoA metabolism, propanoyl-CoA => succinyl-CoA (module M00741, partly present)]
Step 1: Propanoyl-CoA => (S)-Methylmalonyl-CoA. Reaction R01859.
Step 2: (S)-Methylmalonyl-CoA => (R)-Methylmalonyl-CoA. (R)-Methylmalonyl-CoA <=> (S)-Methylmalonyl-CoA (R02765, EC 5.1.99.1). Catalysed by methylmalonyl-CoA/ethylmalonyl-CoA epimerase: Selin_0290.
Step 3: (R)-Methylmalonyl-CoA <=> Succinyl-CoA (R00833, EC 5.4.99.2). Catalysed by methylmalonyl-CoA mutase: Selin_2360.

[Further reactions]
* Acetyl-CoA => Acetoacetyl-CoA. 2 Acetyl-CoA <=> CoA + Acetoacetyl-CoA (R00238, EC 2.3.1.9). Catalysed by acetyl-CoA C-acetyltransferase: Selin_1399.
* (2S)-Ethylmalonyl-CoA <=> (2R)-Ethylmalonyl-CoA (R09979, EC 5.1.99.1). Catalysed by methylmalonyl-CoA/ethylmalonyl-CoA epimerase: Selin_0290.
* Glycine => L-Serine. 5,10-Methylenetetrahydrofolate + Glycine + H2O <=> Tetrahydrofolate + L-Serine (R00945, EC 2.1.2.1). Catalysed by glycine hydroxymethyltransferase: Selin_1095.
* Glycine => Ammonia. Glycine + Tetrahydrofolate + NAD+ <=> 5,10-Methylenetetrahydrofolate + Ammonia + CO2 + NADH + H+ (R01221, EC 1.4.1.27). Catalysed by dihydrolipoyl dehydrogenase: Selin_0110.
* Formate <=> CO2. Formate + NAD+ <=> H+ + CO2 + NADH (R00519, EC 1.17.1.9). Catalysed by formate dehydrogenase iron-sulfur subunit: Selin_1551.
* L-Glutamate => L-Glutamine. ATP + L-Glutamate + Ammonia <=> ADP + Orthophosphate + L-Glutamine (R00253, EC 6.3.1.2). Catalysed by glutamine synthetase: Selin_0053.
